One subsystem of 1032071.3 (emmamglass/PATHGENN), a genome-scale metabolic model of Arcobacter thermotolerans D2610: 24 reactions and 27 genes.
The model file names no subsystems; reactions are grouped by the subsystem or pathway that their identifiers have in BiGG, VMH, KEGG or MetaCyc, so a group may be only a fragment of its pathway.
The model names genes by KEGG entries, such as acre:ACRYA_1095. These are probably homologs, not this organism's own genes.

1. D-fructose 1,6-diphosphatase, EC 3.1.3.11
   1,6-di-O-phosphonato-beta-D-fructofuranose + H2O <-> Phosphate + 6-O-phosphonato-beta-D-fructofuranose  (cytosol)
   Genes: acre:ACRYA_1095

2. RXN-6182, EC 5.3.1.9
   6-O-phosphonato-alpha-D-glucopyranose <-> 6-O-phosphonato-beta-D-fructofuranose  (cytosol)
   Genes: acre:ACRYA_0785

3. Itp:Oxaloacetate Carboxy-Lyase (Adding Itp; Phosphoenolpyruvate-Forming), EC 4.1.1.32
   Oxaloacetate + ITP -> IDP + CO2 + Phosphoenolpyruvate  (cytosol)
   Genes: tbz:BK011_03200

4. Gtp:Oxaloacetate Carboxy-Lyase (Adding Gtp;Phosphoenolpyruvate-Forming), EC 4.1.1.32
   Oxaloacetate + GTP <-> CO2 + GDP + Phosphoenolpyruvate  (cytosol)
   Genes: tbz:BK011_03200

5. ATP:oxaloacetate carboxy-lyase (transphosphorylating), EC 4.1.1.49
   ATP + Oxaloacetate <-> ADP + CO2 + Phosphoenolpyruvate  (cytosol)
   Genes: acre:ACRYA_1100

6. 14-3-2-protein, EC 4.2.1.11
   2-Phospho-D-glycerate <-> H2O + Phosphoenolpyruvate  (cytosol)
   Genes: abt:ABED_2050

7. ATP:pyruvate 2-O-phosphotransferase, EC 2.7.1.40
   ADP + Phosphoenolpyruvate + H+ <-> ATP + Pyruvate  (cytosol)
   Genes: acre:ACRYA_1768

8. pyruvate dehydrogenase E1 component alpha subunit, EC 1.2.4.1, 2.2.1.6, 4.1.1.1
   TPP + Pyruvate + H+ -> 2-Hydroxyethyl-ThPP + CO2  (cytosol)
   Genes: acre:ACRYA_0726 or ask:EI285_09530 or atp:ATR_0992 or acre:ACRYA_0984

9. 2-(alpha-Hydroxyethyl)thiamine diphosphate:lipoamide, EC 1.2.4.1
   Lipoamide + 2-Hydroxyethyl-ThPP <-> TPP + S-Acetyldihydrolipoamide  (cytosol)
   Genes: acre:ACRYA_0726

10. DIHYDLIPACETRANS-RXN, EC 2.3.1.12
   Dihydrolipoamide + Acetyl-CoA <-> CoA + S-Acetyldihydrolipoamide  (cytosol)
   Genes: acre:ACRYA_0725

11. pyruvate synthase, EC 1.2.7.-, 1.2.7.1
   CoA + Pyruvate + 2 Oxidizedferredoxin <-> CO2 + Acetyl-CoA + H+ + 2 Reducedferredoxin  (cytosol)
   Genes: acre:ACRYA_1074 or acre:ACRYA_1073

12. Phosphoglucomutase, EC 5.4.2.2, 5.4.2.5
   Glucose-1-phosphate <-> D-glucose-6-phosphate  (cytosol)
   Genes: acre:ACRYA_0787 or scou:SCORR_v1c07590

13. Glucose-6-Phosphate Isomerase, EC 5.1.3.15, 5.3.1.9
   D-glucose-6-phosphate <-> beta-D-Glucose 6-phosphate  (cytosol)
   Genes: acre:ACRYA_0785

14. Glucose-6-Phosphate Isomerase, EC 5.3.1.9
   beta-D-Glucose 6-phosphate <-> D-fructose-6-phosphate  (cytosol)
   Genes: acre:ACRYA_0785

15. 1,6-Diphosphofructose aldolase, EC 4.1.2.13
   1,6-di-O-phosphonato-beta-D-fructofuranose <-> Glycerone-phosphate + Glyceraldehyde3-phosphate  (cytosol)
   Genes: acib:ACBT_1857

16. Triosephosphate Isomerase, EC 5.3.1.1
   Glyceraldehyde3-phosphate <-> Glycerone-phosphate  (cytosol)
   Genes: acre:ACRYA_1740

17. 3-phosphoglyceraldehyde dehydrogenase, EC 1.2.1.12, 1.2.1.59
   NAD + Phosphate + Glyceraldehyde3-phosphate <-> 1,3-Bisphospho-D-glycerate + NADH + H+  (cytosol)
   Genes: ask:EI285_00600 or acre:ACRYA_1738

18. 3-PGK, EC 2.7.2.3
   ATP + 3-Phosphoglycerate <-> ADP + 1,3-Bisphospho-D-glycerate  (cytosol)
   Genes: acre:ACRYA_1739

19. D-glyceraldehyde 3-phosphate:NADP+ oxidoreductase, EC 1.2.1.9
   H2O + NADP + Glyceraldehyde3-phosphate <-> NADPH + 2 H+ + 3-Phosphoglycerate  (cytosol)
   Genes: ttr:Tter_1239

20. 2-Phospho-D-glycerate 2,3-phosphomutase, EC 5.4.2.1, 5.4.2.11, 5.4.2.12
   3-Phosphoglycerate <-> 2-Phospho-D-glycerate  (cytosol)
   Genes: ask:EI285_02245 or bmyc:DJ92_4291

21. Aldehyde Dehydrogenase, Putative / Antiquitin, Putative, EC 1.2.1.3, 1.2.1.4, 1.2.1.5
   H2O + NADP + Acetaldehyde <-> NADPH + Acetate + 2 H+  (cytosol)
   Genes: acre:ACRYA_0377

22. Acetyl-Coa Synthetase, EC 6.2.1.1
   ATP + CoA + Acetate -> PPi + AMP + Acetyl-CoA + H+  (cytosol)
   Genes: acre:ACRYA_0278

23. Aldose 1-epimerase, EC 5.1.3.3
   D-Glucose <-> beta-D-Glucose  (cytosol)
   Genes: synp:Syn7502_02178

24. Enzyme N6-(Dihydrolipoyl)Lysine:Nad+ Oxidoreductase; Dihydrolipoyl Dehydrogenase, EC 1.8.1.4
   Dihydrolipoamide-E + NAD <-> Enzyme N6-(lipoyl)lysine + NADH + H+  (cytosol)
   Genes: ask:EI285_03440

Subsystem: Glycolysis / Gluconeogenesis